A KEGG organism pathway
Organism: Luteibacter aegosomaticola (Prokaryotes > Bacteria > other Gammaproteobacteria > Luteibacter)
Genes are placed on KEGG's reference pathway by orthology. The organism may not use every step.

Reactions:
- trans-Cinnamate => cis-3-(3-Carboxyethenyl)-3,5-cyclohexadiene-1,2-diol. trans-Cinnamate + Oxygen + NADH + H+ <=> cis-3-(3-Carboxyethenyl)-3,5-cyclohexadiene-1,2-diol + NAD+ (R06783, EC 1.14.12.19). Catalysed by 3-phenylpropionate/trans-cinnamate dioxygenase ferredoxin component: L2Y96_17310.
- Phenylpropanoate => cis-3-(Carboxy-ethyl)-3,5-cyclo-hexadiene-1,2-diol. Phenylpropanoate + Oxygen + NADH + H+ <=> cis-3-(Carboxy-ethyl)-3,5-cyclo-hexadiene-1,2-diol + NAD+ (R06782, EC 1.14.12.19). Catalysed by 3-phenylpropionate/trans-cinnamate dioxygenase ferredoxin component: L2Y96_17310.
- Phenylpyruvate <=> L-Phenylalanine. L-Phenylalanine + 2-Oxoglutarate <=> Phenylpyruvate + L-Glutamate (R00694, EC 2.6.1.1, 2.6.1.57, 2.6.1.9). Catalysed by aspartate aminotransferase: L2Y96_08950; histidinol-phosphate aminotransferase: hisC (L2Y96_07530), hisC (L2Y96_07660); aromatic-amino-acid transaminase: L2Y96_01945.
- D-Phenylalanine => Phenylpyruvate. D-Phenylalanine + H2O + Quinone <=> Phenylpyruvate + Ammonia + Hydroquinone (R01374, EC 1.4.5.1). Catalysed by D-amino-acid dehydrogenase: L2Y96_15500.
- Phenylpyruvate => 2-Hydroxyphenylacetate. Phenylpyruvate + Oxygen <=> 2-Hydroxyphenylacetate + CO2 (R01372, EC 1.13.11.27). Catalysed by 4-hydroxyphenylpyruvate dioxygenase: hppD (L2Y96_04650).
- 2-Phenylacetamide => Phenylacetic acid. 2-Phenylacetamide + H2O <=> Phenylacetic acid + Ammonia (R02540, EC 3.5.1.4). Catalysed by amidase: L2Y96_08895.
- L-Phenylalanine => 2-Phenylacetamide. L-Phenylalanine + Oxygen <=> 2-Phenylacetamide + CO2 (R00698, EC 1.11.1.21). Catalysed by catalase-peroxidase: katG (L2Y96_03650).
- Phenethylamine <=> Phenylacetaldehyde. Phenethylamine + Oxygen + H2O <=> Phenylacetaldehyde + Ammonia + Hydrogen peroxide (R02613, EC 1.4.3.4). Catalysed by monoamine oxidase: L2Y96_17410, L2Y96_00345.
- L-Phenylalanine => L-Tyrosine. Tetrahydrobiopterin + L-Phenylalanine + Oxygen <=> Dihydrobiopterin + L-Tyrosine + H2O (R01795, EC 1.14.16.1). Catalysed by phenylalanine-4-hydroxylase: phhA (L2Y96_00530).

Name of this pathway: Phenylalanine metabolism - Luteibacter aegosomaticola
KEGG pathway laes00360
Class: Metabolism > Amino acid metabolism
